Organism: Rattus norvegicus (translated from human by orthology)
Evidence: text mining, prediction, high-throughput screens or automatic expansion of pathway diagrams; not curated as such by hand

Text-mined or predicted regulation:
Transcription factors without a cited paper, each regulates transcription of [this gene product]: A0A8I5ZMQ8, Egr1, Esr1, Runx1, Tfap2c [PAZAR, DoRothEA confidence D]; Myc [ENCODE-proximal]

Target: Cd300cl1
Identifier: M0R768